GDP-L-fucose biosynthesis via de novo pathway in Balaenoptera musculus

Class: Nucleotide-sugar biosynthesis. Proteins placed by automatic annotation (unreviewed entries).

Sub-pathway: GDP-L-fucose from GDP-alpha-D-mannose
Step 1 of 2: GDP-mannose 4,6-dehydratase (EC 4.2.1.47). Genes: GMDS (A0A8B8YTX9)
  GDP-alpha-D-mannose = GDP-4-dehydro-alpha-D-rhamnose + H2O [RHEA:23820]

Not placed at a step:
Other members. Genes: GFUS (A0A8B8VPP9)
